Pathway: Endocrine resistance - Suncus etruscus (white-toothed pygmy shrew)
KEGG pathway setr01522
Organism: Suncus etruscus (white-toothed pygmy shrew) (Eukaryotes > Animals > Mammals > Eulipotyphla)
The steps and any description are KEGG's general ones. This genome's genes are matched to them by orthology.
Class: Human Diseases > Drug resistance: antineoplastic

Endocrine therapy is a key treatment strategy to control or eradicate hormone-responsive breast cancer. The most commonly used endocrine therapy agents are selective estrogen receptor modulators (SERMs, e.g. tamoxifen), estrogen synthesis inhibitors (e.g. aromatase inhibitors (AIs) such as anastrozole, letrozole, and exemestane), and selective estrogen receptor down-regulators (SERDs, e.g. fulvestrant). However, resistance to these agents has become a major clinical obstacle. Mechanisms of endocrine resistance include loss of ER-alpha expression, altered expression of coactivators or coregulators that play a critical role in ER-mediated gene transcription, ligand-independent growth factor signaling cascades that activate kinases and ER-phosphorylation, altered availability of active tamoxifen metabolites regulated by drug-metabolizing enzymes, such as CYP2D6, and deregulation of the cell cycle and apoptotic machinery.

[Interactions and regulation (reference wiring, genes placed by orthology)]
* Endoxifen inhibits ESR1/ESR2.
* Fulvestrant (JAN/USP/INN) inhibits ESR1/ESR2.
* Estradiol-17beta has lost its interaction with ESR1/ESR2.
* ESR1/ESR2 binds NCOA3 group (NCOA3, MED1, CARM1, 125996161 [NCOA3], 126007743 [CARM1]).
* GNAS/126013337 [GNAS] activates SRC and ADCY1 group (ADCY1, ADCY2, ADCY3, ADCY4, ADCY5, ADCY6, ADCY7, ADCY8, ADCY9).
* SRC activates MMP2/MMP9.
* MMP2/MMP9 activates HBEGF.
* HBEGF activates HBEGF.
* HBEGF activates EGFR.
* EGFR activates SHC1 group (SHC1, SHC2, SHC3, SHC4) and PIK3CD group (PIK3CD, PIK3CB, PIK3CA, PIK3R1, PIK3R3, PIK3R2).
* SHC1 group activates GRB2.
* GRB2 activates SOS2/SOS1.
* SOS2/SOS1 activates HRAS/KRAS/NRAS.
* HRAS/KRAS/NRAS activates ARAF/BRAF/RAF1.
* ARAF/BRAF/RAF1 activates MAP2K1/MAP2K2 by phosphorylation.
* MAP2K1/MAP2K2 activates MAPK3/MAPK1 by phosphorylation.
* MAPK3/MAPK1 activates JUN and FOS by phosphorylation.
* PIK3CD group indirectly activates AKT3/AKT2/AKT1.
* AKT3/AKT2/AKT1 indirectly activates MTOR.
* MTOR activates RPS6KB1/RPS6KB2.
* RPS6KB1/RPS6KB2 activates NCOA3 group, ESR1/ESR2 and FOS/JUN/SP1 by phosphorylation.
* NCOA3 group binds FOS/JUN/SP1.
* ADCY1 group activates 3',5'-Cyclic AMP.
* 3',5'-Cyclic AMP activates PRKACB/PRKACA.
* PRKACB/PRKACA inhibits ARAF/BRAF/RAF1 by phosphorylation.
* PRKACB/PRKACA activates ESR1/ESR2, NCOA3 group, FOS/JUN/SP1 and RPS6KB1/RPS6KB2 by phosphorylation.
* ESR1/ESR2 binds NCOR1.
* IGF1 activates IGF1R.
* IGF1R activates SHC1 group and PIK3CD group.
* ERBB2 activates SHC1 group and PIK3CD group.
* PTK2 binds SRC.
* PTK2 activates PIK3CD group.
* NCOA3 group binds SRC.
* SRC activates ESR1/ESR2, NCOA3 group and FOS/JUN/SP1 by phosphorylation.
* MAPK14 group (MAPK14, MAPK13, MAPK11, MAPK12) activates ESR1/ESR2, NCOA3 group and FOS/JUN/SP1 by phosphorylation.
* JAG1/JAG2 activates NOTCH1 group (NOTCH1, NOTCH2, NOTCH3, NOTCH4).
* BCL2 inhibits BAX and BAD.
* MAPK9/MAPK10/MAPK8 activates ESR1/ESR2, NCOA3 group and FOS/JUN/SP1 by phosphorylation.
* MDM2/125999459 [MDM2] inhibits TP53.
* TP53 activates CDKN2C, CDKN1A and CDKN1B.
* CDKN1A inhibits CDK4.
* CDK4 inhibits RB1.
* RB1 inhibits E2F1/E2F2/E2F3.
* CDKN1B inhibits CDK4.
* CDKN2C inhibits CDK4.
* CCND1 activates CDK4.
* DLL4/DLL1/DLL3 activates NOTCH1 group.

[Genes]
* PIK3CD (126011501): phosphatidylinositol 4,5-bisphosphate 3-kinase catalytic subunit delta isoform [K00922; EC 2.7.1.153]
* PIK3CB (126012035): phosphatidylinositol 4,5-bisphosphate 3-kinase catalytic subunit beta isoform [K00922; EC 2.7.1.153]
* PIK3CA (126012036): phosphatidylinositol 4,5-bisphosphate 3-kinase catalytic subunit alpha isoform [K00922; EC 2.7.1.153]
* MMP2 (126027090): 72 kDa type IV collagenase [K01398; EC 3.4.24.24]
* MMP9 (126017313): matrix metalloproteinase-9 [K01403; EC 3.4.24.35]
* CDK4 (126022235): cyclin-dependent kinase 4 [K02089; EC 2.7.11.22]
* BAD (126017861): bcl2-associated agonist of cell death [K02158]
* BAX (126027215): apoptosis regulator BAX isoform X1 [K02159]
* BCL2 (126020600): apoptosis regulator Bcl-2 [K02161]
* NOTCH1 (126009215): Notch 1 [K02599]
* PIK3R1 (126001552): LOW QUALITY PROTEIN: phosphatidylinositol 3-kinase regulatory subunit alpha [K02649]
* PIK3R3 (126011086): phosphatidylinositol 3-kinase regulatory subunit gamma isoform X1 [K02649]
* PIK3R2 (126030200): phosphatidylinositol 3-kinase regulatory subunit beta [K02649]
* HRAS (126019084): GTPase HRas [K02833]
* SOS2 (125999018): son of sevenless homolog 2 [K03099]
* SOS1 (126023864): son of sevenless homolog 1 isoform X1 [K03099]
* PRKACB (126005939): cAMP-dependent protein kinase catalytic subunit beta isoform X1 [K04345; EC 2.7.11.11]
* PRKACA (126030328): cAMP-dependent protein kinase catalytic subunit alpha [K04345; EC 2.7.11.11]
* EGFR (126013961): epidermal growth factor receptor [K04361; EC 2.7.10.1]
* GRB2 (126003551): growth factor receptor-bound protein 2 [K04364]
* BRAF (126010754): serine/threonine-protein kinase B-raf isoform X1 [K04365; EC 2.7.11.1]
* RAF1 (125998044): RAF proto-oncogene serine/threonine-protein kinase isoform X1 [K04366; EC 2.7.11.1]
* MAP2K1 (126021920): dual specificity mitogen-activated protein kinase kinase 1 [K04368; EC 2.7.12.2]
* MAP2K2 (126029670): dual specificity mitogen-activated protein kinase kinase 2 [K04369; EC 2.7.12.2]
* MAPK3 (126029893): mitogen-activated protein kinase 3 [K04371; EC 2.7.11.24]
* MAPK1 (126033704): mitogen-activated protein kinase 1 [K04371; EC 2.7.11.24]
* FOS (126004042): protein c-Fos [K04379]
* MAPK9 (126015663): mitogen-activated protein kinase 9 isoform X1 [K04440; EC 2.7.11.24]
* MAPK10 (126032054): mitogen-activated protein kinase 10 isoform X1 [K04440; EC 2.7.11.24]
* MAPK8 (126033690): mitogen-activated protein kinase 8 isoform X1 [K04440; EC 2.7.11.24]
* MAPK14 (125996324): mitogen-activated protein kinase 14 isoform X1 [K04441; EC 2.7.11.24]
* MAPK13 (125996366): mitogen-activated protein kinase 13 [K04441; EC 2.7.11.24]
* MAPK11 (126006273): mitogen-activated protein kinase 11 [K04441; EC 2.7.11.24]
* MAPK12 (126006370): mitogen-activated protein kinase 12 [K04441; EC 2.7.11.24]
* JUN (126010979): transcription factor Jun [K04448]
* TP53 (125998025): LOW QUALITY PROTEIN: cellular tumor antigen p53 [K04451]
* AKT3 (126013417): RAC-gamma serine/threonine-protein kinase isoform X1 [K04456; EC 2.7.11.1]
* AKT2 (126028133): RAC-beta serine/threonine-protein kinase [K04456; EC 2.7.11.1]
* AKT1 (126033346): RAC-alpha serine/threonine-protein kinase [K04456; EC 2.7.11.1]
* CCND1 (126019074): G1/S-specific cyclin-D1 [K04503]
* GNAS (126013317): LOW QUALITY PROTEIN: guanine nucleotide-binding protein G(s) subunit alpha [K04632]
* 126013337: neuroendocrine secretory protein 55-like [K04632]
* NCOR1 (126013630): nuclear receptor corepressor 1 isoform X1 [K04650]
* SP1 (126022125): transcription factor Sp1 [K04684]
* RPS6KB1 (126006378): ribosomal protein S6 kinase beta-1 [K04688; EC 2.7.11.1]
* RPS6KB2 (126019034): ribosomal protein S6 kinase beta-2 isoform X1 [K04688; EC 2.7.11.1]
* ERBB2 (126016368): receptor tyrosine-protein kinase erbB-2 [K05083; EC 2.7.10.1]
* IGF1R (126021814): insulin-like growth factor 1 receptor [K05087; EC 2.7.10.1]
* IGF1 (126022310): insulin-like growth factor I isoform X1 [K05459]
* ABCB11 (126009159): bile salt export pump [K05664]
* SRC (126017330): proto-oncogene tyrosine-protein kinase Src isoform X1 [K05704; EC 2.7.10.2]
* PTK2 (126009430): focal adhesion kinase 1 isoform X1 [K05725; EC 2.7.10.2]
* 126007743: LOW QUALITY PROTEIN: histone-arginine methyltransferase CARM1-like [K05931; EC 2.1.1.319]
* CARM1 (126030168): histone-arginine methyltransferase CARM1 [K05931; EC 2.1.1.319]
* DLL4 (126020268): delta [K06051]
* DLL1 (126024719): delta [K06051]
* DLL3 (126028533): delta [K06051]
* JAG1 (126012024): protein jagged-1 [K06052]
* SHC1 (126020709): SHC-transforming protein 1 isoform X1 [K06279]
* RB1 (126016198): retinoblastoma-associated protein isoform X1 [K06618]
* E2F3 (125996177): transcription factor E2F3 [K06620]
* CDKN2C (126011297): cyclin-dependent kinase 4 inhibitor C [K06622]
* CDKN1B (126022439): cyclin-dependent kinase inhibitor 1B [K06624]
* CDKN1A (125996497): cyclin-dependent kinase inhibitor 1 [K06625]
* 125999459: LOW QUALITY PROTEIN: E3 ubiquitin-protein ligase Mdm2-like [K06643; EC 2.3.2.27]
* MDM2 (126021915): E3 ubiquitin-protein ligase Mdm2 isoform X1 [K06643; EC 2.3.2.27]
* MTOR (126011494): serine/threonine-protein kinase mTOR [K07203; EC 2.7.11.1]
* KRAS (126022823): GTPase KRas isoform X1 [K07827]
* NRAS (125997372): GTPase NRas [K07828]
* ADCY1 (126029834): adenylate cyclase type 1 [K08041; EC 4.6.1.1]
* ADCY2 (126000769): adenylate cyclase type 2 [K08042; EC 4.6.1.1]
* ADCY3 (126024026): adenylate cyclase type 3 [K08043; EC 4.6.1.1]
* ADCY4 (126001049): adenylate cyclase type 4 [K08044; EC 4.6.1.1]
* ADCY5 (126026247): adenylate cyclase type 5 [K08045; EC 4.6.1.1]
* ADCY6 (126022668): adenylate cyclase type 6 [K08046; EC 4.6.1.1]
* ADCY7 (126027080): adenylate cyclase type 7 [K08047; EC 4.6.1.1]
* ADCY8 (125997104): adenylate cyclase type 8 isoform X1 [K08048; EC 4.6.1.1]
* ADCY9 (126001221): adenylate cyclase type 9 [K08049; EC 4.6.1.1]
* HBEGF (126027052): proheparin-binding EGF-like growth factor [K08523]
* ESR1 (125996530): estrogen receptor [K08550]
* ESR2 (126003940): estrogen receptor beta [K08551]
* ARAF (125999333): serine/threonine-protein kinase A-Raf [K08845; EC 2.7.11.1]
* E2F2 (126011154): transcription factor E2F2 [K09389]
* 125996161: LOW QUALITY PROTEIN: nuclear receptor coactivator 3-like [K11256; EC 2.3.1.48]
* NCOA3 (126019118): nuclear receptor coactivator 3 [K11256; EC 2.3.1.48]
* MED1 (126016277): mediator of RNA polymerase II transcription subunit 1 [K15144]
* SHC2 (126030826): SHC-transforming protein 2 [K17447]
* SHC3 (126003375): SHC-transforming protein 3 [K17448]
* SHC4 (126020007): SHC-transforming protein 4 [K17449]
* E2F1 (126017556): transcription factor E2F1 [K17454]
* NOTCH2 (125997532): Notch 2 [K20994]
* NOTCH3 (126030236): Notch 3 [K20995]
* NOTCH4 (125995676): Notch 4 [K20996]
* JAG2 (126033498): jagged-2 [K21635]
